1-deoxy-D-xylulose 5-phosphate biosynthesis in Amycolatopsis thailandensis

Class: Metabolic intermediate biosynthesis. Proteins placed by automatic annotation (unreviewed entries).

Sub-pathway: 1-deoxy-D-xylulose 5-phosphate from D-glyceraldehyde 3-phosphate and pyruvate
Step 1 of 1: 1-deoxy-D-xylulose-5-phosphate synthase (EC 2.2.1.7). Genes: dxs (CFP71_22140, A0A229S2S1), dxs (CFP71_04530, A0A229SGE5)
  D-glyceraldehyde 3-phosphate + pyruvate + H(+) = 1-deoxy-D-xylulose 5-phosphate + CO2 [RHEA:12605]
